# Migut.N02994 targets

Organism: Mimulus guttatus
Source: PlantRegMap
Method: promoter scan with the factor's binding motif, no further support

Genes with the motif in their promoter (256):
Migut.A00077, Migut.A00078, Migut.A00088, Migut.A00277, Migut.A00348, Migut.A00365, Migut.A00436, Migut.A00535, Migut.A00611, Migut.A00754, Migut.A01133, Migut.A01180, Migut.B00035, Migut.B00072, Migut.B00110, Migut.B00197, Migut.B00277, Migut.B00324, Migut.B00347, Migut.B00558, Migut.B00690, Migut.B00710, Migut.B00714, Migut.B00740, Migut.B00798,
Migut.B00799, Migut.B01010, Migut.B01190, Migut.B01202, Migut.B01575, Migut.B01616, Migut.B01673, Migut.B01739, Migut.B01745, Migut.B01761, Migut.B01778, Migut.B01794, Migut.B01824, Migut.B01906, Migut.C00167, Migut.C00168, Migut.C00273, Migut.C00572, Migut.C00648, Migut.C00776, Migut.C00828, Migut.C00993, Migut.C01104, Migut.C01199, Migut.C01204,
Migut.C01302, Migut.D00063, Migut.D00209, Migut.D00315, Migut.D00404, Migut.D00418, Migut.D00561, Migut.D00639, Migut.D00681, Migut.D00718, Migut.D00785, Migut.D00825, Migut.D00841, Migut.D01018, Migut.D01025, Migut.D01035, Migut.D01581, Migut.D01586, Migut.D01660, Migut.D01735, Migut.D01859, Migut.D02031, Migut.D02080, Migut.D02252, Migut.D02369,
Migut.D02459, Migut.D02489, Migut.D02510, Migut.D02543, Migut.D02546, Migut.D02547, Migut.E00070, Migut.E00197, Migut.E00512, Migut.E00517, Migut.E00520, Migut.E00761, Migut.E00782, Migut.E00801, Migut.E01080, Migut.E01328, Migut.E01780, Migut.F00161, Migut.F00172, Migut.F00270, Migut.F00285, Migut.F00293, Migut.F00366, Migut.F00461, Migut.F00526,
Migut.F00528, Migut.F00558, Migut.F00684, Migut.F00809, Migut.F00902, Migut.F00958, Migut.F01085, Migut.F01100, Migut.F01176, Migut.F01428, Migut.F01678, Migut.F01812, Migut.F01839, Migut.F01886, Migut.F01927, Migut.F01953, Migut.F01963, Migut.F01964, Migut.F01982, Migut.F02053, Migut.F02118, Migut.G00007, Migut.G00076, Migut.G00077, Migut.G00147,
Migut.G00338, Migut.G00534, Migut.G00786, Migut.G00929, Migut.G00945, Migut.H00189, Migut.H00307, Migut.H00338, Migut.H00915, Migut.H00916, Migut.H01010, Migut.H01242, Migut.H01275, Migut.H01278, Migut.H01291, Migut.H01340, Migut.H01767, Migut.H01774, Migut.H01829, Migut.H02084, Migut.H02202, Migut.H02275, Migut.I00156, Migut.I00191, Migut.I00405,
Migut.I00407, Migut.I00628, Migut.I00662, Migut.I00687, Migut.I00688, Migut.I00761, Migut.I00895, Migut.I01070, Migut.J00012, Migut.J00039, Migut.J00055, Migut.J00077, Migut.J00124, Migut.J00643, Migut.J01134, Migut.J01185, Migut.J01214, Migut.J01365, Migut.J01385, Migut.J01443, Migut.J01617, Migut.J01765, Migut.J01803, Migut.K00166, Migut.K00250,
Migut.K00724, Migut.K00742, Migut.K00941, Migut.K01074, Migut.K01077, Migut.K01113, Migut.K01250, Migut.K01287, Migut.K01436, Migut.K01452, Migut.L00151, Migut.L00267, Migut.L00590, Migut.L00720, Migut.L00974, Migut.L01059, Migut.L01238, Migut.L01263, Migut.L01264, Migut.L01354, Migut.L01380, Migut.L01449, Migut.L01607, Migut.L01726, Migut.L01727,
Migut.L01760, Migut.L01800, Migut.L01853, Migut.L01875, Migut.L01929, Migut.L01991, Migut.M00101, Migut.M00186, Migut.M00255, Migut.M00402, Migut.M00973, Migut.M00999, Migut.M01050, Migut.M01098, Migut.M01105, Migut.M01240, Migut.M01362, Migut.M01380, Migut.M01481, Migut.M01482, Migut.M01538, Migut.M01631, Migut.M01799, Migut.M01815, Migut.M01918,
Migut.M01961, Migut.N00072, Migut.N00153, Migut.N00231, Migut.N00312, Migut.N00454, Migut.N00618, Migut.N00672, Migut.N01094, Migut.N01127, Migut.N01228, Migut.N01306, Migut.N01333, Migut.N01667, Migut.N02294, Migut.N02328, Migut.N02406, Migut.N02573, Migut.N02647, Migut.N02698, Migut.N02704, Migut.N02739, Migut.N02949, Migut.N03162, Migut.N03191,
Migut.N03193, Migut.O00433, Migut.O00555, Migut.O00698, Migut.O00912, Migut.O00967
